Organism: Populus alba x Populus glandulosa

Receptors in cell-cell communication lists:
Pag.A02G001982.2.v3.1: listed by PlantPhoneDB; from orthologs
Pag.A02G001982.3.v3.1: listed by PlantPhoneDB; from orthologs
Pag.A02G002011.1.v3.1: listed by PlantPhoneDB; from orthologs
Pag.A10G000540.3.v3.1: listed by PlantPhoneDB; from orthologs
Pag.A10G000540.4.v3.1: listed by PlantPhoneDB; from orthologs
Pag.A10G001393.1.v3.1: listed by PlantPhoneDB; from orthologs
Pag.B01G000481.1.v3.1: listed by PlantPhoneDB; from orthologs
Pag.B01G000481.2.v3.1: listed by PlantPhoneDB; from orthologs
Pag.B01G000494.1.v3.1: listed by PlantPhoneDB; from orthologs
Pag.B05G001361.1.v3.1: listed by PlantPhoneDB; from orthologs
Pag.B06G002012.1.v3.1: listed by PlantPhoneDB; from orthologs
Pag.B10G000835.9.v3.1: listed by PlantPhoneDB; from orthologs

Ligand: Pag.A18G001120.2.v3.1